L-arabinose degradation via L-ribulose in Paenibacillus montanisoli

Class: Carbohydrate degradation. Proteins placed by automatic annotation (unreviewed entries).

Sub-pathway: D-xylulose 5-phosphate from L-arabinose (bacterial route)
Step 1 of 3: L-arabinose isomerase (EC 5.3.1.4). Genes: araA (DL346_02805, A0A328U3R0)
  beta-L-arabinopyranose = L-ribulose [RHEA:14821]
Step 2 of 3: ribulokinase (EC 2.7.1.16). Genes: araB (DL346_03375, A0A328U628)
  D-ribulose + ATP = D-ribulose 5-phosphate + ADP + H(+) [RHEA:17601]
  L-ribulose + ATP = L-ribulose 5-phosphate + ADP + H(+) [RHEA:22072]
